Organism: Capsicum annuum
Source: MapMan bin assignment (PLAZA 5.0)

Genes assigned to this bin (22):
CAN.G616.41, CAN.G868.3, CAN.G676.29, CAN.G1037.5, CAN.G1343.4, CAN.G1218.4, CAN.G203.26, CAN.G118.16, CAN.G532.63, CAN.G354.28, CAN.G257.25, CAN.G181.1, CAN.G1095.20, CAN.G203.27, CAN.G320.2, CAN.G5.26, CAN.G1218.3, CAN.G1280.50, CAN.G1129.21, CAN.G97.39, CAN.G532.62, CAN.G792.70

MapMan bin: Solute transport > carrier-mediated transport > CPA superfamily > CPA-2 family > proton:monovalent cation antiporter (CHX)
Identifier: 24.2.8.2.1
Parent bin: Solute transport > carrier-mediated transport > CPA superfamily > CPA-2 family
